Organism: Mycetocola reblochoni REB411. Proteins placed by automatic annotation (unreviewed entries).

Sub-pathway: L-isoleucine from 2-oxobutanoate
Step 1 of 4: acetolactate synthase (EC 2.2.1.6). Genes: FM119_06340 (A0A1R4JAF6), FM119_06345 (A0A1R4JAS1)
  2 pyruvate + H(+) = (2S)-2-acetolactate + CO2 [RHEA:25249]
Step 2 of 4: ketol-acid reductoisomerase (NADP(+)) (EC 1.1.1.86); ketol-acid reductoisomerase [NAD(P)(+)] (EC 1.1.1.383). Genes: ilvC (FM119_06350, A0A1R4JAI3)
  (2R)-2,3-dihydroxy-3-methylbutanoate + NADP(+) = (2S)-2-acetolactate + NADPH + H(+) [RHEA:22068]
  (2R,3R)-2,3-dihydroxy-3-methylpentanoate + NADP(+) = (S)-2-ethyl-2-hydroxy-3-oxobutanoate + NADPH + H(+) [RHEA:13493]
Step 3 of 4: dihydroxy-acid dehydratase (EC 4.2.1.9). Genes: ilvD (FM119_06335, A0A1R4JA60)
  (2R)-2,3-dihydroxy-3-methylbutanoate = 3-methyl-2-oxobutanoate + H2O [RHEA:24809]
  (2R,3R)-2,3-dihydroxy-3-methylpentanoate = (S)-3-methyl-2-oxopentanoate + H2O [RHEA:27694]
Step 4 of 4: branched-chain-amino-acid transaminase (EC 2.6.1.42). Genes: FM119_06385 (A0A1R4JBC1)
  L-leucine + 2-oxoglutarate = 4-methyl-2-oxopentanoate + L-glutamate [RHEA:18321]
  L-valine + 2-oxoglutarate = 3-methyl-2-oxobutanoate + L-glutamate [RHEA:24813]
  L-isoleucine + 2-oxoglutarate = (S)-3-methyl-2-oxopentanoate + L-glutamate [RHEA:24801]

Pathway: L-isoleucine biosynthesis (amino-acid biosynthesis) in Mycetocola reblochoni REB411.
